D-ribose degradation in Veillonella tobetsuensis

Class: Carbohydrate metabolism. Proteins placed by automatic annotation (unreviewed entries).

Sub-pathway: D-ribose 5-phosphate from beta-D-ribopyranose
Step 1 of 2: D-ribose pyranase (EC 5.4.99.62). Genes: rbsD (PAGU1579_13800, A0A480B866)
  beta-D-ribopyranose = beta-D-ribofuranose [RHEA:25432]
Step 2 of 2: ribokinase (EC 2.7.1.15). Genes: rbsK (PAGU1579_13790, A0A480B8K3)
  D-ribose + ATP = D-ribose 5-phosphate + ADP + H(+) [RHEA:13697]
